AMP biosynthesis via salvage pathway in Sporolactobacillus shoreae

Class: Purine metabolism. Proteins placed by automatic annotation (unreviewed entries).

Sub-pathway: AMP from ADP
Step 1 of 1: adenylate kinase (EC 2.7.4.3). Genes: adk (E4665_14025, A0A4Z0GLA5)
  AMP + ATP = 2 ADP [RHEA:12973]

Sub-pathway: AMP from adenine
Step 1 of 1: adenine phosphoribosyltransferase (EC 2.4.2.7). Genes: apt (E4665_04085, A0A4Z0GTG0)
  AMP + diphosphate = 5-phospho-alpha-D-ribose 1-diphosphate + adenine [RHEA:16609]
